Pathway: Two-component system - Caldicellulosiruptor hydrothermalis
KEGG pathway chd02020
Organism: Caldicellulosiruptor hydrothermalis (Prokaryotes > Bacteria > other Bacillota > Caldicellulosiruptor)
Genes are placed on KEGG's reference pathway by orthology. The organism may not use every step.
Class: Environmental Information Processing > Signal transduction

Two-component signal transduction systems enable bacteria to sense, respond, and adapt to changes in their environment or in their intracellular state. Each two-component system consists of a sensor protein-histidine kinase (HK) and a response regulator (RR). In the prototypical two-component pathway, the sensor HK phosphorylates its own conserved His residue in response to a signal(s) in the environment. Subsequently, the phosphoryl group of HK is transferred onto a specific Asp residue on the RR. The activated RR can then effect changes in cellular physiology, often by regulating gene expression. Two-component pathways thus often enable cells to sense and respond to stimuli by inducing changes in transcription.

## Interactions and regulation (reference wiring, genes placed by orthology)
  Orthophosphate is linked to Calhy_0172 [phoR]/Calhy_1250 [phoR] (relation type not given).
  Calhy_0172 [phoR]/Calhy_1250 [phoR] activates Calhy_0257 [phoB1]/Calhy_0997 [phoB1]/Calhy_1249 [phoB1] by phosphorylation.
  Calhy_0257 [phoB1]/Calhy_0997 [phoB1]/Calhy_1249 [phoB1] induces expression of Calhy_2611 [ALP].
  Calhy_0051 [vicK] activates Calhy_0050 [vicR] by phosphorylation.
  Bacitracin is linked to the complex of Calhy_2515 [braE] + Calhy_2514 [braD] (relation type not given).
  The complex of Calhy_0607 [cheA]/Calhy_0976 [cheA] + Calhy_0109 [mcp] group (Calhy_0109 [mcp], Calhy_0454 [mcp], Calhy_0978 [mcp], Calhy_1604 [mcp], Calhy_2382 [mcp], Calhy_2411 [mcp], Calhy_2599 [mcp]) + Calhy_0608 [cheW]/Calhy_0650 [cheW]/Calhy_0977 [cheW] activates Calhy_0597 [cheY]/Calhy_0975 [cheY]/Calhy_2451 [cheY] and Calhy_1884 [cheB]/Calhy_2320 [cheB] by phosphorylation.
  Calhy_1884 [cheB]/Calhy_2320 [cheB] inhibits Calhy_0109 [mcp] group by demethylation.
  Calhy_1852 [cheR] activates Calhy_0109 [mcp] group by methylation.
  Calhy_0058 [yesM] group (Calhy_0058 [yesM], Calhy_0062 [yesM], Calhy_0076 [yesM], Calhy_0083 [yesM], Calhy_0090 [yesM], Calhy_0104 [yesM], Calhy_0144 [yesM], Calhy_0284 [yesM], Calhy_1833 [yesM], Calhy_2051 [yesM], Calhy_2059 [yesM], Calhy_2388 [yesM]) activates Calhy_0059 [yesN] group (Calhy_0059 [yesN], Calhy_0063 [yesN], Calhy_0077 [yesN], Calhy_0089 [yesN], Calhy_0095 [yesN], Calhy_0103 [yesN], Calhy_0111 [yesN], Calhy_0143 [yesN], Calhy_0723 [yesN], Calhy_1832 [yesN], Calhy_2052 [yesN], Calhy_2058 [yesN], Calhy_2389 [yesN]) by phosphorylation.
  Calhy_1073 [flgM] inhibits Calhy_0612 [fliA].
  Calhy_2515 [braE] activates Calhy_2513 [braS].
  Calhy_2513 [braS] activates Calhy_2512 [braR] by phosphorylation.
  Calhy_2512 [braR] induces expression of Calhy_2514 [braD] and Calhy_2515 [braE].

## Genes
  Calhy_0172: integral membrane sensor signal transduction histidine kinase [K07636; EC 2.7.13.3]
  Calhy_1250: integral membrane sensor signal transduction histidine kinase [K07636; EC 2.7.13.3]
  Calhy_0257: two component transcriptional regulator, winged helix family [K07658]
  Calhy_0997: two component transcriptional regulator, winged helix family [K07658]
  Calhy_1249: two component transcriptional regulator, winged helix family [K07658]
  Calhy_2611: Alkaline phosphatase [K01077; EC 3.1.3.1]
  Calhy_1573: phosphate binding protein [K02040]
  Calhy_2610: phosphate binding protein [K02040]
  Calhy_1282: HtrA2 peptidase [K04771; EC 3.4.21.107]
  Calhy_1083: flagellin domain protein [K02406]
  Calhy_0612: RNA polymerase, sigma 28 subunit, FliA/WhiG subfamily [K02405]
  Calhy_1664: MotA/TolQ/ExbB proton channel [K02556]
  Calhy_2332: two component transcriptional regulator, winged helix family [K07775]
  Calhy_0051: multi-sensor signal transduction histidine kinase [K07652; EC 2.7.13.3]
  Calhy_0050: two component transcriptional regulator, winged helix family [K07668]
  Calhy_0001: chromosomal replication initiator protein DnaA [K02313]
  Calhy_2515: protein of unknown function DUF214 [K19084]
  Calhy_2514: ABC transporter related protein [K19083]
  Calhy_2513: integral membrane sensor signal transduction histidine kinase [K19081; EC 2.7.13.3]
  Calhy_2512: two component transcriptional regulator, winged helix family [K19082]
  Calhy_1389: sporulation transcriptional activator Spo0A [K07699]
  Calhy_1674: malic protein NAD-binding protein [K00027; EC 1.1.1.38]
  Calhy_0118: ABC transporter related protein [K09697; EC 7.2.2.4]
  Calhy_0117: ABC-2 type transporter [K09696]
  Calhy_1081: carbon storage regulator, CsrA [K03563]
  Calhy_0382: type II secretion system protein E [K02283; EC 7.4.2.8]
  Calhy_0688: nitrogen regulatory protein P-II [K04751]
  Calhy_2146: nitrogen regulatory protein P-II [K04751]
  Calhy_2013: glutamine synthetase, type I [K01915; EC 6.3.1.2]
  Calhy_0899: conserved hypothetical protein [K02650]
  Calhy_1852: MCP methyltransferase, CheR-type [K00575; EC 2.1.1.80]
  Calhy_0109: methyl-accepting chemotaxis sensory transducer [K03406]
  Calhy_0454: methyl-accepting chemotaxis sensory transducer [K03406]
  Calhy_0978: methyl-accepting chemotaxis sensory transducer [K03406]
  Calhy_1604: methyl-accepting chemotaxis sensory transducer with Cache sensor [K03406]
  Calhy_2382: methyl-accepting chemotaxis sensory transducer [K03406]
  Calhy_2411: methyl-accepting chemotaxis sensory transducer [K03406]
  Calhy_2599: methyl-accepting chemotaxis sensory transducer [K03406]
  Calhy_0608: CheW protein [K03408]
  Calhy_0650: CheW protein [K03408]
  Calhy_0977: CheW protein [K03408]
  Calhy_0607: CheA signal transduction histidine kinase [K03407; EC 2.7.13.3]
  Calhy_0976: CheA signal transduction histidine kinase [K03407; EC 2.7.13.3]
  Calhy_0597: response regulator receiver protein [K03413]
  Calhy_0975: response regulator receiver protein [K03413]
  Calhy_2451: response regulator receiver protein [K03413]
  Calhy_1884: response regulator receiver modulated CheB methylesterase [K03412; EC 3.1.1.61, 3.5.1.44]
  Calhy_2320: response regulator receiver modulated CheB methylesterase [K03412; EC 3.1.1.61, 3.5.1.44]
  Calhy_0505: TRAP dicarboxylate transporter, DctP subunit [K11688]
  Calhy_0506: Tripartite ATP-independent periplasmic transporter DctQ component [K11689]
  Calhy_0507: TRAP dicarboxylate transporter, DctM subunit [K11690]
  Calhy_0058: integral membrane sensor signal transduction histidine kinase [K07718; EC 2.7.13.3]
  Calhy_0062: signal transduction histidine kinase, LytS [K07718; EC 2.7.13.3]
  Calhy_0076: signal transduction histidine kinase, LytS [K07718; EC 2.7.13.3]
  Calhy_0083: signal transduction histidine kinase, LytS [K07718; EC 2.7.13.3]
  Calhy_0090: integral membrane sensor signal transduction histidine kinase [K07718; EC 2.7.13.3]
  Calhy_0104: signal transduction histidine kinase, LytS [K07718; EC 2.7.13.3]
  Calhy_0144: signal transduction histidine kinase, LytS [K07718; EC 2.7.13.3]
  Calhy_0284: signal transduction histidine kinase, LytS [K07718; EC 2.7.13.3]
  Calhy_1833: integral membrane sensor signal transduction histidine kinase [K07718; EC 2.7.13.3]
  Calhy_2051: integral membrane sensor signal transduction histidine kinase [K07718; EC 2.7.13.3]
  Calhy_2059: signal transduction histidine kinase, LytS [K07718; EC 2.7.13.3]
  Calhy_2388: integral membrane sensor signal transduction histidine kinase [K07718; EC 2.7.13.3]
  Calhy_0059: two component transcriptional regulator, AraC family [K07720]
  Calhy_0063: two component transcriptional regulator, AraC family [K07720]
  Calhy_0077: two component transcriptional regulator, AraC family [K07720]
  Calhy_0089: two component transcriptional regulator, AraC family [K07720]
  Calhy_0095: transcriptional regulator, AraC family [K07720]
  Calhy_0103: two component transcriptional regulator, AraC family [K07720]
  Calhy_0111: two component transcriptional regulator, AraC family [K07720]
  Calhy_0143: two component transcriptional regulator, AraC family [K07720]
  Calhy_0723: transcriptional regulator, AraC family [K07720]
  Calhy_1832: two component transcriptional regulator, AraC family [K07720]
  Calhy_2052: two component transcriptional regulator, AraC family [K07720]
  Calhy_2058: two component transcriptional regulator, AraC family [K07720]
  Calhy_2389: two component transcriptional regulator, AraC family [K07720]
  Calhy_0829: UDP-N-acetylglucosamine 2-epimerase [K01791; EC 5.1.3.14]
  Calhy_0125: Pectinesterase [K01051; EC 3.1.1.11]
  Calhy_2064: glycoside hydrolase family 5 [K01179; EC 3.2.1.4]
  Calhy_2367: glycoside hydrolase family 5 [K01179; EC 3.2.1.4]
  Calhy_1073: anti-sigma-28 factor, FlgM [K02398]

## Compounds on the reference map, across all species
Oxygen; Orthophosphate; L-Glutamate; D-Glucose; Manganese; Oxaloacetate; Zinc cation; Succinate; L-Aspartate; L-Glutamine; Copper; Nitrite; D-Glucose 6-phosphate; Fumarate; (S)-Malate; Citrate; Acetoacetate; CO; Potassium cation; Nitrate; Hydrogen; Nickel; Magnesium cation; Ubiquinone; Nitric oxide; L-Noradrenaline; Nitrogen; L-Adrenaline; Menaquinone; L-Fucose; Trimethylamine N-oxide; Bacitracin; Tetrathionate; (3R)-3-Hydroxydodecanoyl-[acyl-carrier protein]; 2-Demethylmenaquinone; Fe-enterobactin; Vancomycin; Lead; Polymyxin B; N-(3-(S)-Hydroxybutyryl)homoserine lactone; 3-Hydroxy-palmitic acid methyl ester; Ramoplanin A2; Colistin sulfate; Fe3+; AI-2; 3',5'-Cyclic diGMP; CAI-1; 12-Methyltetradecanoic acid; cis-11-Methyl-2-dodecenoic acid; AIP-1; CSP; AIP-2; AIP-3; AIP-4; AgrD1 peptide

## Related pathways
  Oxidative phosphorylation; Peptidoglycan biosynthesis; Nitrogen metabolism; Bacterial chemotaxis; Flagellar assembly; Bacterial secretion system
